A KEGG organism pathway
Organism: Leptospira kobayashii (Prokaryotes > Bacteria > Spirochaetota > Leptospira)
Genes are placed on KEGG's reference pathway by orthology. The organism may not use every step.

Reactions:
* Chloroacetic acid => Glycolate. Chloroacetic acid + H2O <=> Glycolate + Hydrochloric acid (R05287, EC 3.8.1.2). Catalysed by 2-haloacid dehalogenase: LPTSP3_g29730.
* 4-Chlorocatechol => 5-Chloro-2-hydroxymuconic semialdehyde. 4-Chlorocatechol + Oxygen <=> 5-Chloro-2-hydroxymuconic semialdehyde (R05406, EC 1.13.11.2). Catalysed by catechol 2,3-dioxygenase: LPTSP3_g24570.

This pathway is Chlorocyclohexane and chlorobenzene degradation - Leptospira kobayashii.
KEGG pathway lkb00361
Class: Metabolism > Xenobiotics biodegradation and metabolism
